Target: A6HKW7
Organism: Rattus norvegicus (translated from human by orthology)
Evidence: text mining, prediction, high-throughput screens or automatic expansion of pathway diagrams; not curated as such by hand
Identifier: A6HKW7

Text-mined or predicted regulation:
- A6HC66 regulates transcription of A6HKW7 [HTRIdb, PAZAR, DoRothEA confidence D; PMID 19828020]
- A6HQV2 induces transcription of A6HKW7 [TFactS, DoRothEA confidence D; PMID 18924150]
- Transcription factors without a cited paper, each regulates transcription of A6HKW7: A0A8I5ZMQ8 [ENCODE-distal, PAZAR, DoRothEA confidence D]; A0A8I6AE94, A0A8I6AMA1, A6JX14, Arid2, E2f6, Maz, Nrf1, Zfx [ReMap, DoRothEA confidence D]; Egr1 [PAZAR, ReMap, DoRothEA confidence B]; Ep300, Rad21, Spi1 [ENCODE-distal]; Ets1, Foxa1, Gata2, Gata3, Hnf4a, Tfap2c, Tp53 [PAZAR, DoRothEA confidence D]; Irf2 [ARACNe-GTEx, ReMap, DoRothEA confidence C]; Myc [ENCODE-distal, RegNetwork, TRED, DoRothEA confidence D]; Sp2, Yy1 [ENCODE-proximal]